Transport, Outer Membrane Porin in Flavobacterium sasangense DSM 21067
Subsystem of EMBL GEMs Flavobacterium sasangense DSM 21067, a genome-scale metabolic model of Flavobacterium sasangense DSM 21067. It holds 56 reactions and 4 genes.
The model file names no subsystems; reactions are grouped by the subsystem or pathway that their identifiers have in BiGG, VMH, KEGG or MetaCyc, so a group may be only a fragment of its pathway.

1. Acetate transport via diffusion (extracellular to periplasm) (ACtex)
   Acetate [extracellular space] <=> Acetate [periplasm]
   Genes: WP_084329648.1

2. L-asparagine transport via diffusion (extracellular to periplasm) (ASNtex)
   L-Asparagine [extracellular space] <=> L-Asparagine [periplasm]

3. Arsenite transport via diffusion (extracellular to periplasm) (ASO3tex)
   Arsenite [extracellular space] <=> Arsenite [periplasm]

4. Butyrate transport via diffusion (extracellular to periplasm) (BUTtex)
   Butyrate (n-C4:0) [extracellular space] <=> Butyrate (n-C4:0) [periplasm]
   Genes: WP_084329648.1

5. Calcium (Ca+2) transport via diffusion (extracellular to periplasm) (CA2tex), EC 3.6.3.8
   Calcium [extracellular space] <=> Calcium [periplasm]
   Genes: WP_084329648.1

6. Cadmium (Cd+2) transport via diffusion (extracellular to periplasm) (CD2tex)
   Cadmium [extracellular space] <=> Cadmium [periplasm]
   Genes: WP_084329648.1

7. Chloride (Cl-1) transport via diffusion (extracellular to periplasm) (CLtex)
   Chloride [extracellular space] <=> Chloride [periplasm]
   Genes: WP_084329648.1

8. CO2 transport via diffusion (extracellular to periplasm) (CO2tex)
   CO2 [extracellular space] <=> CO2 [periplasm]
   Genes: WP_084329648.1

9. Cobalt (Co+2) transport via diffusion (extracellular to periplasm) (COBALT2tex)
   Co2+ [extracellular space] <=> Co2+ [periplasm]
   Genes: WP_084329648.1

10. Copper (Cu+2) transport via diffusion (extracellular to periplasm) (CU2tex)
   Cu2+ [extracellular space] <=> Cu2+ [periplasm]
   Genes: WP_084329648.1

11. Copper (Cu+1) transport via diffusion (extracellular to periplasm) (CUtex)
   Cu+ [extracellular space] <=> Cu+ [periplasm]
   Genes: WP_084329648.1

12. Cytidine transport via diffusion (extracellular to periplasm) (CYTDtex)
   Cytidine [extracellular space] <=> Cytidine [periplasm]

13. Deoxyguanosine transport via diffusion (extracellular to periplasm) (DGSNtex)
   Deoxyguanosine [extracellular space] <=> Deoxyguanosine [periplasm]

14. Deoxyinosine transport via diffusion (extracellular to periplasm) (DINStex)
   Deoxyinosine [extracellular space] <=> Deoxyinosine [periplasm]

15. Ethanol transport via diffusion (extracellular to periplasm) (ETOHtex)
   Ethanol [extracellular space] <=> Ethanol [periplasm]
   Genes: WP_084329648.1

16. Iron (II) transport via diffusion (extracellular to periplasm) (FE2tex)
   Fe2+ [extracellular space] <=> Fe2+ [periplasm]
   Genes: WP_084329648.1

17. Iron (III) transport via diffusion (extracellular to periplasm) (FE3tex)
   Fe3+ [extracellular space] <=> Fe3+ [periplasm]
   Genes: WP_084329648.1

18. Formate transport via diffusion (extracellular to periplasm) (FORtex)
   Formate [extracellular space] <=> Formate [periplasm]
   Genes: WP_084329648.1

19. L-fucose transport via diffusion (extracellular to periplasm) (FUCtex)
   L-Fucose [extracellular space] <=> L-Fucose [periplasm]

20. Glycero-3-phosphoethanolamine transport via diffusion (extracellular to periplasm) (G3PEtex)
   Sn-Glycero-3-phosphoethanolamine [extracellular space] <=> Sn-Glycero-3-phosphoethanolamine [periplasm]

21. D-glucuronat transport via diffusion (extracellular to periplasm) (GLCURtex)
   D-Glucuronate [extracellular space] <=> D-Glucuronate [periplasm]
   Genes: WP_084329648.1

22. L-glutamine transport via diffusion (extracellular to periplasm) (GLNtex)
   L-Glutamine [extracellular space] <=> L-Glutamine [periplasm]

23. Glycerol transport via diffusion (extracellular to periplasm) (GLYCtex)
   Glycerol [extracellular space] <=> Glycerol [periplasm]
   Genes: WP_084329648.1

24. Guanosine transport via diffusion (extracellular to periplasm) (GSNtex)
   Guanosine [extracellular space] <=> Guanosine [periplasm]

25. H2O transport via diffusion (extracellular to periplasm) (H2Otex)
   H2O [extracellular space] <=> H2O [periplasm]
   Genes: WP_026724313.1 or WP_026724714.1 or WP_026725398.1 or WP_084329648.1 (can also be spontaneous)

26. H2s transport via diffusion (extracellular to periplasm) (H2Stex)
   Hydrogen sulfide [extracellular space] <=> Hydrogen sulfide [periplasm]

27. Hydrogen transport via diffusion (extracellular to periplasm) (H2tex)
   H2 [extracellular space] <=> H2 [periplasm]
   Genes: WP_084329648.1

28. Proton transport via diffusion (extracellular to periplasm) (Htex)
   H+ [extracellular space] <=> H+ [periplasm]
   Genes: WP_084329648.1

29. Hypoxanthine transport via diffusion (extracellular to periplasm) (HYXNtex)
   Hypoxanthine [extracellular space] <=> Hypoxanthine [periplasm]
   Genes: WP_084329648.1

30. L-isoleucine transport via diffusion (extracellular to periplasm) (ILEtex)
   L-Isoleucine [extracellular space] <=> L-Isoleucine [periplasm]
   Genes: WP_084329648.1

31. Potassium transport via diffusion (extracellular to periplasm) (Ktex)
   Potassium [extracellular space] <=> Potassium [periplasm]
   Genes: WP_084329648.1

32. L-alanyl-D-glutamate transport via diffusion (extracellular to periplasm) (LALADGLUtex)
   L-alanine-D-glutamate [extracellular space] <=> L-alanine-D-glutamate [periplasm]

33. L-alanyl-L-glutamate transport via diffusion (extracellular to periplasm) (LALALGLUtex)
   L-alanine-L-glutamate [extracellular space] <=> L-alanine-L-glutamate [periplasm]

34. L-leucine transport via diffusion (extracellular to periplasm) (LEUtex)
   L-Leucine [extracellular space] <=> L-Leucine [periplasm]
   Genes: WP_084329648.1

35. Methanol transport via diffusion (extracellular to periplasm) (MEOHtex)
   Methanol [extracellular space] <=> Methanol [periplasm]
   Genes: WP_084329648.1

36. Magnesium (Mg+2) transport via diffusion (extracellular to periplasm) (MG2tex)
   Magnesium [extracellular space] <=> Magnesium [periplasm]
   Genes: WP_084329648.1

37. Manganese (Mn+2) transport via diffusion (extracellular to periplasm) (MNtex)
   Mn2+ [extracellular space] <=> Mn2+ [periplasm]
   Genes: WP_084329648.1

38. Sodium transport via diffusion (extracellular to periplasm) (NAtex)
   Sodium [extracellular space] <=> Sodium [periplasm]
   Genes: WP_084329648.1

39. Ammonia transport via diffusion (extracellular to periplasm) (NH4tex)
   Ammonium [extracellular space] <=> Ammonium [periplasm]
   Genes: WP_084329648.1 (can also be spontaneous)

40. Nickel transport via diffusion (extracellular to periplasm) (NI2tex)
   Nickel [extracellular space] <=> Nickel [periplasm]
   Genes: WP_084329648.1

41. Nitrite transport via diffusion (extracellular to periplasm) (NO2tex)
   Nitrite [extracellular space] <=> Nitrite [periplasm]
   Genes: WP_084329648.1

42. Nitrate transport via diffusion (extracellular to periplasm) (NO3tex)
   Nitrate [extracellular space] <=> Nitrate [periplasm]
   Genes: WP_084329648.1

43. Phosphate transport via diffusion (extracellular to periplasm) (PItex)
   Phosphate [extracellular space] <=> Phosphate [periplasm]
   Genes: WP_084329648.1

44. Propionate transport via diffusion (PPAtex)
   Propionate (n-C3:0) [extracellular space] <=> Propionate (n-C3:0) [periplasm]
   Genes: WP_084329648.1

45. L-Prolinylglycine transport via diffusion (extracellular to periplasm) (PROGLYtex)
   L-Prolinylglycine [extracellular space] <=> L-Prolinylglycine [periplasm]

46. L-proline transport via diffusion (extracellular to periplasm) (PROtex)
   L-Proline [extracellular space] <=> L-Proline [periplasm]

47. Pyruvate transport via diffusion (extracellular to periplasm) (PYRtex)
   Pyruvate [extracellular space] <=> Pyruvate [periplasm]
   Genes: WP_084329648.1

48. Shikimate transport via diffusion (extracellular to periplasm) (SKMtex)
   Shikimate [extracellular space] <=> Shikimate [periplasm]

49. Sulfite transport via diffusion (extracellular to periplasm) (SO3tex)
   Sulfite [extracellular space] <=> Sulfite [periplasm]
   Genes: WP_084329648.1

50. Sulfate transport via diffusion (extracellular to periplasm) (SO4tex)
   Sulfate [extracellular space] <=> Sulfate [periplasm]
   Genes: WP_084329648.1

51. D-tartrate transport via diffusion (extracellular to periplasm) (TARTRDtex)
   D-tartrate [extracellular space] <=> D-tartrate [periplasm]

52. Taurine transport via diffusion (extracellular to periplasm) (TAURtex)
   Taurine [extracellular space] <=> Taurine [periplasm]
   Genes: WP_084329648.1

53. Thymidine transport via diffusion (extracellular to periplasm) (THMDtex)
   Thymidine [extracellular space] <=> Thymidine [periplasm]

54. L-valine transport via diffusion (extracellular to periplasm) (VALtex)
   L-Valine [extracellular space] <=> L-Valine [periplasm]
   Genes: WP_084329648.1

55. Xanthosine transport via diffusion (extracellular to periplasm) (XTSNtex)
   Xanthosine [extracellular space] <=> Xanthosine [periplasm]

56. Zinc (Zn+2) transport via diffusion (extracellular to periplasm) (Zn2tex)
   Zinc [extracellular space] <=> Zinc [periplasm]
   Genes: WP_084329648.1

Genes: WP_084329648.1, WP_026724313.1, WP_026724714.1, WP_026725398.1